Fatty acid synthesis in Rufibacter roseus CCM 8621
Subsystem of EMBL GEMs Rufibacter roseus CCM 8621, a genome-scale metabolic model of Rufibacter roseus CCM 8621. It holds 4 reactions and 2 genes.
The model file names no subsystems; reactions are grouped by the subsystem or pathway that their identifiers have in BiGG, VMH, KEGG or MetaCyc, so a group may be only a fragment of its pathway.

1. Fatty acid biosynthesis (n-C20:0) (FASC200ACP)
   3 H+ + Malonyl-[acyl-carrier protein] + 2 NADPH + Octadecanoyl-ACP (n-C18:0ACP) → Acyl carrier protein + CO2 + H2O + 2 NADP+ + Eicosanoyl-ACP (n-C20:0)  (cytosol)

2. B-ketoacyl synthetase (octadecanoate) (KAS13), EC 2.3.1.41
   Acetyl-CoA + 23 H+ + 8 Malonyl-CoA + 16 NADPH → 8 CO2 + 9 CoA + 7 H2O + 16 NADP+ + Octadecanoate (n-C18:0)  (cytosol)
   Genes: WP_066616383.1 and WP_066617286.1

3. B-ketoacyl synthetase (n-C18:1) (KAS17)
   Acetyl-CoA + 22 H+ + 8 Malonyl-CoA + 15 NADPH → 8 CO2 + 9 CoA + 7 H2O + 15 NADP+ + Octadecenoate (n-C18:1)  (cytosol)
   Genes: WP_066616383.1 and WP_066617286.1

4. B-ketoacyl synthetase (n-C16:1) (KAS7)
   Acetyl-CoA + 19 H+ + 7 Malonyl-CoA + 13 NADPH → 7 CO2 + 8 CoA + 6 H2O + Hexadecenoate (n-C16:1) + 13 NADP+  (cytosol)
   Genes: WP_066616383.1 and WP_066617286.1

Genes: WP_066616383.1, WP_066617286.1